One subsystem of AGORA2 Selenomonas ruminantium AC2024, a genome-scale metabolic model of Selenomonas ruminantium AC2024, version 2.01: 148 reactions and 107 genes.

1. Demand for ATP, Cytosolic
   ATP + H2O -> ADP + H+ + phosphate  (cytosol)

2. DNA replication
   -> DNA replication  (cytosol)
   Genes: g.242786.CDS.2447 and g.242786.CDS.2547 and g.242786.CDS.942 and unknown genes and g.242786.CDS.560 and g.242786.CDS.682 and g.242786.CDS.2229 and g.242786.CDS.2210 and g.242786.CDS.2074 and g.242786.CDS.242 and (g.242786.CDS.1226 or g.242786.CDS.2211) and g.242786.CDS.1803 and g.242786.CDS.25 and g.242786.CDS.1175 and (g.242786.CDS.2438 or g.242786.CDS.1302) and g.242786.CDS.261 and g.242786.CDS.845 and unknown genes and g.242786.CDS.1811 and g.242786.CDS.542 and (g.242786.CDS.2113 or g.242786.CDS.1922)

3. Protein biosynthesis
   -> Protein biosynthesis  (cytosol)
   Genes: g.242786.CDS.1724 and g.242786.CDS.2505 and g.242786.CDS.2199 and g.242786.CDS.1699 and g.242786.CDS.2431 and g.242786.CDS.1422 and g.242786.CDS.2465 and g.242786.CDS.1529 and g.242786.CDS.1035 and g.242786.CDS.1295 and g.242786.CDS.995 and g.242786.CDS.1431 and g.242786.CDS.2051 and g.242786.CDS.2209 and g.242786.CDS.1746 and g.242786.CDS.1448 and g.242786.CDS.1 and g.242786.CDS.1481 and g.242786.CDS.1661 and unknown gene and g.242786.CDS.1137 and g.242786.CDS.2047 and g.242786.CDS.1644 and g.242786.CDS.2159 and g.242786.CDS.1962 and g.242786.CDS.2048 and g.242786.CDS.1117 and g.242786.CDS.2458 and g.242786.CDS.1347 and g.242786.CDS.1959 and g.242786.CDS.1362 and g.242786.CDS.965 and g.242786.CDS.1109 and g.242786.CDS.1518 and g.242786.CDS.1592 and g.242786.CDS.1844 and g.242786.CDS.35 and g.242786.CDS.1274 and g.242786.CDS.876 and g.242786.CDS.1872 and (g.242786.CDS.110 or g.242786.CDS.2104) and g.242786.CDS.440 and g.242786.CDS.1483 and g.242786.CDS.2428 and g.242786.CDS.1447 and g.242786.CDS.1287 and g.242786.CDS.1865 and (g.242786.CDS.1963 or g.242786.CDS.256) and g.242786.CDS.1761 and g.242786.CDS.1614 and g.242786.CDS.1219 and g.242786.CDS.1611 and g.242786.CDS.1585 and g.242786.CDS.1344 and g.242786.CDS.1340 and g.242786.CDS.1573 and g.242786.CDS.1097 and unknown gene and g.242786.CDS.1774 and g.242786.CDS.1402 and g.242786.CDS.1914 and g.242786.CDS.1693 and g.242786.CDS.957 and g.242786.CDS.1806 and unknown gene and g.242786.CDS.2532 and g.242786.CDS.2155 and g.242786.CDS.852 and g.242786.CDS.2102 and g.242786.CDS.1193 and g.242786.CDS.2058 and g.242786.CDS.1608 and g.242786.CDS.2471 and g.242786.CDS.1814 and g.242786.CDS.1885 and g.242786.CDS.2344 and g.242786.CDS.189

4. RNA transcription
   -> RNA transcription  (cytosol)
   Genes: g.242786.CDS.2221 and g.242786.CDS.1446 and unknown gene and g.242786.CDS.719 and g.242786.CDS.2130 and g.242786.CDS.1772 and g.242786.CDS.2103 and g.242786.CDS.2003 and unknown genes and g.242786.CDS.1911 and g.242786.CDS.1712

Boundary reactions, cytosol, leaves the system: 2-Oxobutanoate; 4-Hydroxy-benzyl alcohol; 5-deoxyribose; 5-Methylthio-D-ribose; glycolaldehyde; Hydroquinone; Biotin; 5-Deoxyadenosine; L-homocysteine; KDO(2)-lipid IV(A) with laurate.

Boundary reactions, cytosol, both ways: 4,5-dihydroxy-2,3-pentanedione; Produced biomass; Reduced glutathione.

Boundary reactions, extracellular space, both ways: 2-Demethylmenaquinone 8; L-cysteate(1-); Acetate; N-acetyl-D-glucosamine; Adenine; 2-Oxoglutarate; L-alanine; L-alanyl-L-aspartate; L-alanyl-L-glutamine; L-alanyl-L-glutamate; L-alanylglycine; L-alanyl-L-histidine; L-alanyl-L-leucine; L-alanyl-L-threonine; L-arabinose; Arbutin; L-arginine; L-asparagine; (R)-3-hydroxybutyrate; Biotin; butanesulfonate; benzoate; Benzamide; calcium(2+); Cadmium; cellobiose; L-cysteinylglycine; Chloride; Carbon dioxide; Co2+; chromate; cytosine; Cu2+; L-cysteine; 2-deoxy-D-ribose; ethanesulfonate; Fe2+; Fe3+; Folate; Formate; D-Fructose; D-Galactose; galactitol; D-Glucosamine; D-glucose; D-gluconate; L-glutamine; L-glutamate; Glycine; Glycyl-L-asparagine; Glycyl-L-aspartate; Glycerol; Gly-Cys; Glycyl-L-glutamine; Glycyl-L-glutamate; Glycylleucine; Glycyl-L-methionine; Glycylphenylalanine; Glycylproline; Glycyl-L-tyrosine; Guanine; proton; Hydrogen; Water; hexanesulfonate; Hg2+; Hypoxanthine; L-isoleucine; Isethionic acid; potassium; D-lactate; L-lactate; L-leucine; L-malate; Maltose; D-Mannose; mannotriose (beta-1,4); D-Methionine; L-methionine; L-methionyl-L-alanine; L-Methionine Sulfoxide; magnesium; Mn2+; D-Mannitol; 3-(n-Morpholino)Propanesulfonic Acid; Menaquinone 8; methanesulfonate; Sodium; Nicotinate; Nicotinamide; Ammonium; Nitrite; Nitrate; O2; octadecanoate (n-C18:0); Ornithine; Lead; L-phenylalanine; hydrogenphosphate; (R)-Pantothenate; Propionate; Diphosphate; L-proline; Putrescine; Pyridoxamine; Pyridoxal; Pyridoxine; Ubiquinone-8; D-ribose; Riboflavin; Salicin; D-glucitol; Siroheme; sulfate; Spermidine; Stachyose; Succinate; Sucrose; sulfoacetate; Taurine; Thymidine; Trehalose; L-tryptophan; thiosulfate(2-); tetradecanoate (n-C14:0); L-tyrosine; uracil; L-valine; Xanthine; aldehydo-D-xylose; Zinc.

Genes: g.242786.CDS.2447, g.242786.CDS.2547, g.242786.CDS.942, g.242786.CDS.560, g.242786.CDS.682, g.242786.CDS.2229, g.242786.CDS.2210, g.242786.CDS.2074, g.242786.CDS.242, g.242786.CDS.1226, g.242786.CDS.2211, g.242786.CDS.1803, g.242786.CDS.25, g.242786.CDS.1175, g.242786.CDS.2438, g.242786.CDS.1302, g.242786.CDS.261, g.242786.CDS.845, g.242786.CDS.1811, g.242786.CDS.542, g.242786.CDS.2113, g.242786.CDS.1922, g.242786.CDS.1724, g.242786.CDS.2505, g.242786.CDS.2199, g.242786.CDS.1699, g.242786.CDS.2431, g.242786.CDS.1422, g.242786.CDS.2465, g.242786.CDS.1529, g.242786.CDS.1035, g.242786.CDS.1295, g.242786.CDS.995, g.242786.CDS.1431, g.242786.CDS.2051, g.242786.CDS.2209, g.242786.CDS.1746, g.242786.CDS.1448, g.242786.CDS.1, g.242786.CDS.1481, g.242786.CDS.1661, g.242786.CDS.1137, g.242786.CDS.2047, g.242786.CDS.1644, g.242786.CDS.2159, g.242786.CDS.1962, g.242786.CDS.2048, g.242786.CDS.1117, g.242786.CDS.2458, g.242786.CDS.1347, g.242786.CDS.1959, g.242786.CDS.1362, g.242786.CDS.965, g.242786.CDS.1109, g.242786.CDS.1518, g.242786.CDS.1592, g.242786.CDS.1844, g.242786.CDS.35, g.242786.CDS.1274, g.242786.CDS.876, g.242786.CDS.1872, g.242786.CDS.110, g.242786.CDS.2104, g.242786.CDS.440, g.242786.CDS.1483, g.242786.CDS.2428, g.242786.CDS.1447, g.242786.CDS.1287, g.242786.CDS.1865, g.242786.CDS.1963, g.242786.CDS.256, g.242786.CDS.1761, g.242786.CDS.1614, g.242786.CDS.1219, g.242786.CDS.1611, g.242786.CDS.1585, g.242786.CDS.1344, g.242786.CDS.1340, g.242786.CDS.1573, g.242786.CDS.1097, g.242786.CDS.1774, g.242786.CDS.1402, g.242786.CDS.1914, g.242786.CDS.1693, g.242786.CDS.957, g.242786.CDS.1806, g.242786.CDS.2532, g.242786.CDS.2155, g.242786.CDS.852, g.242786.CDS.2102, g.242786.CDS.1193, g.242786.CDS.2058, g.242786.CDS.1608, g.242786.CDS.2471, g.242786.CDS.1814, g.242786.CDS.1885, g.242786.CDS.2344, g.242786.CDS.189, g.242786.CDS.2221, g.242786.CDS.1446, g.242786.CDS.719, g.242786.CDS.2130, g.242786.CDS.1772, g.242786.CDS.2103, g.242786.CDS.2003, g.242786.CDS.1911, g.242786.CDS.1712

Subsystem: Exchange/demand reaction